EMBL GEMs Acidovorax wautersii DSM 27981: Reactions with no subsystem
Organism: Acidovorax wautersii DSM 27981
16 reactions and 12 genes.

reaction | equation | compartment | EC | gene rule | PMID
ALCD3: Alcohol dehydrogenase (propanol) | NAD+ + 1-Propanol <-> H+ + NADH + Propanal | cytosol | 1.1.1.202 | WP_092939065.1 | -
ASR2: Arsenate reductase (thioredoxin) | Arsenate + Reduced thioredoxin -> Arsenite + H2O + Oxidized thioredoxin | cytosol | 1.20.4.4 | - | -
CMLDC: 4 carboxymuconolactone decarboxylase | 4-Carboxymuconolactone -> CO2 + H+ + 5-Oxo-4,5-dihydrofuran-2-acetate | cytosol | 4.1.1.44 | WP_092938107.1 | -
CYSS2 | O-Acetyl-L-serine + Thiosulfate -> Acetate + S-Sulfo-L-cysteine | cytosol | 2.5.1.47 | WP_092939761.1 | -
SCYSSL_1: SCYSSL | 2 Reduced glutathione + S-Sulfo-L-cysteine <-> L-Cysteine + Oxidized glutathione + H+ + Sulfite | cytosol | - | - | -
CYSLY3: Cysteine lyase (nadph) | L-Cysteine + H+ + NADPH -> L-Alanine + Hydrogen sulfide + NADP+ | cytosol | - | WP_092940460.1 | -
Growth: Biomass reaction | 0.000215957 10-Formyltetrahydrofolate + 0.497466 L-Alanine + 0.000215957 S-Adenosyl-L-methionine + 0.286451 L-Arginine + 0.233442 L-Asparagine + 0.233442 L-Aspartate + 52.4155 ATP + 0.00504062 Calcium + 0.00504062 Chloride + 0.000557809 CoA + 9.68419e-05 Co2+ + 0.129292 CTP + 0.000686609 Cu2+ + 0.0886878 L-Cysteine + 0.0253397 DATP + 0.0261638 DCTP + 0.0261638 DGTP + 0.0253397 DTTP + 0.000215957 FAD + 0.00650293 Fe2+ + 0.00756142 Fe3+ + 0.254849 L-Glutamine + 0.254849 L-Glutamate + 0.59329 Glycine + 0.208303 GTP + 47.0666 H2O + 0.0917461 L-Histidine + 0.281354 L-Isoleucine + 0.189029 Potassium + 0.436303 L-Leucine + 0.332324 L-Lysine + 0.148832 L-Methionine + 0.00840103 Magnesium + 0.000215957 5,10-Methylenetetrahydrofolate + 0.000669178 Mn2+ + 9.68419e-05 Menaquinol 8 + 0.00177318 NAD+ + 0.000432883 NADP+ + 0.179414 L-Phenylalanine + 0.214074 L-Proline + 0.000215957 Pyridoxal 5'-phosphate + 0.000215957 Riboflavin + 0.208977 L-Serine + 0.004201 Sulfate + 0.000215957 5,6,7,8-Tetrahydrofolate + 0.000215957 Thiamine diphosphate + 0.245675 L-Threonine + 0.0550478 L-Tryptophan + 0.133541 L-Tyrosine + 0.0968419 Undecaprenyl-diphospho-N-acetylmuramoyl-(N-acetylglucosamine)-L-ala-D-glu-meso-2,6-diaminopimeloyl-D-ala-D-ala + 0.139553 UTP + 0.409798 L-Valine + 0.000330231 Zinc -> 52.2462 ADP + 52.2462 H+ + 52.242 Phosphate + 0.749462 Diphosphate | cytosol | - | - | -
SULR3_1: Sulfite reductase (ferredoxin dependent) | 8 H+ + Sulfite + 3 Ferredoxin (reduced form 4:2) -> 3 H2O + Hydrogen sulfide + 3 Ferredoxin (oxidized form 4:2) | cytosol | - | - | -
ECOAH5_2: 3 hydroxyacyl CoA dehydratase  3 hydroxydodecanoyl CoA | (S)-3-Hydroxydodecanoyl-CoA <-> H2O + Trans Dodec 2 enoyl CoA | cytosol | - | WP_092941878.1 | -
FLDO: NAD(P)H-flavin oxidoreductase | Reduced FMN + NADP+ -> FMN + H+ + NADPH | cytosol | 1.5.1.39 | WP_092936502.1 | -
GRXR: Glutaredoxin reductase | Glutaredoxin (oxidized) + 2 Reduced glutathione -> Glutaredoxin (reduced) + Oxidized glutathione | cytosol | 1.8.4.2 | WP_092938434.1 or WP_092939222.1 | -
HACD1_2: 3 hydroxyacyl CoA dehydrogenase  acetoacetyl CoA | Acetoacetyl-CoA + H+ + NADH <-> NAD+ + S 3 Hydroxybutyryl CoA | cytosol | - | WP_092938846.1 or WP_092941201.1 | -
ECOAH1_2: 3 hydroxyacyl CoA dehydratase  3 hydroxybutanoyl CoA | S 3 Hydroxybutyryl CoA <-> Crotonoyl-CoA + H2O | cytosol | - | WP_092941878.1 | -
KAT2: 3-ketoacyl-CoA thiolase | 3-Oxohexanoyl-CoA + CoA -> Acetyl-CoA + Butanoyl-CoA | cytosol | 2.3.1.9 | WP_092940009.1 | -
HMGCOASi: Hydroxymethylglutaryl CoA synthase (ir) | Acetoacetyl-CoA + Acetyl-CoA + H2O -> CoA + H+ + Hydroxymethylglutaryl CoA | cytosol | 2.3.3.10 | - | -
PGM_1: Phosphoglycerate mutase | 3-Phospho-D-glycerate <-> D-Glycerate 2-phosphate | cytosol | 5.4.2.12 | WP_092940682.1 | -

Genes: WP_092939065.1, WP_092938107.1, WP_092940460.1, WP_092939761.1, WP_092941878.1, WP_092936502.1, WP_092938434.1, WP_092939222.1, WP_092938846.1, WP_092941201.1, WP_092940009.1, WP_092940682.1